EMBL GEMs Jannaschia helgolandensis DSM 14858: Alanine and Aspartate Metabolism
Organism: Jannaschia helgolandensis DSM 14858
4 reactions and 9 genes.
The model file names no subsystems; reactions are grouped by the subsystem or pathway that their identifiers have in BiGG, VMH, KEGG or MetaCyc, so a group may be only a fragment of its pathway.

- L-Alanine <-> D-Alanine in the cytosol. Alanine racemase (EC 5.1.1.1), encoded by alr.
- D-Alanine + FAD + H2O -> FADH2 + Ammonium + Pyruvate in the cytosol. D-Amino acid dehydrogenase (EC 1.4.99.1), encoded by BMY38_RS01275 or BMY38_RS03770.
- 2-Oxoglutarate + L-Alanine <-> L-Glutamate + Pyruvate in the cytosol. L-alanine transaminase (EC 2.6.1.2), encoded by BMY38_RS08845.
- 2-Oxoglutarate + L-Aspartate <-> L-Glutamate + Oxaloacetate in the cytosol. Aspartate transaminase (EC 2.6.1.1), encoded by BMY38_RS08845 or BMY38_RS09355 or BMY38_RS09850 or BMY38_RS10200 or pdxR or BMY38_RS14320.

Genes: alr, BMY38_RS08845, BMY38_RS09355, BMY38_RS09850, BMY38_RS10200, pdxR, BMY38_RS14320, BMY38_RS01275, BMY38_RS03770